Organism: Tenacibaculum adriaticum. Proteins placed by automatic annotation (unreviewed entries).

Sub-pathway: protein N(6)-(lipoyl)lysine from octanoyl-[acyl-carrier-protein]
Step 1 of 2: lipoyl(octanoyl) transferase (EC 2.3.1.181). Genes: lipB (C7447_10196, A0A5S5DWQ9)
  octanoyl-[ACP] + L-lysyl-[protein] = N(6)-octanoyl-L-lysyl-[protein] + holo-[ACP] + H(+) [RHEA:17665]
Step 2 of 2: lipoyl synthase (EC 2.8.1.8). Genes: lipA (C7447_10282, A0A5S5DSA4)
  [[Fe-S] cluster scaffold protein carrying a second [4Fe-4S](2+) cluster] + N(6)-octanoyl-L-lysyl-[protein] + 2 oxidized [2Fe-2S]-[ferredoxin] + 2 S-adenosyl-L-methionine + 4 H(+) = [[Fe-S] cluster scaffold protein] + N(6)-[(R)-dihydrolipoyl]-L-lysyl-[protein] + 4 Fe(3+) + 2 hydrogen sulfide + 2 5'-deoxyadenosine + 2 L-methionine + 2 reduced [2Fe-2S]-[ferredoxin] [RHEA:16585]

Pathway: protein lipoylation via endogenous pathway (protein modification) in Tenacibaculum adriaticum.
